# Solute transport > carrier-mediated transport > APC superfamily > NCS-1 family > nucleobase cation transporter (PLUTO)

Organism: Oryza alta
Source: MapMan bin assignment (PLAZA 5.0)

Genes assigned to this bin (2):
- GWHGAZTO071634
- GWHGAZTO019974

Identifier: 24.2.3.2.1
Parent bin: Solute transport > carrier-mediated transport > APC superfamily > NCS-1 family
